CDP-diacylglycerol biosynthesis in Streptomyces alkaliphilus

Class: Phospholipid metabolism. Proteins placed by automatic annotation (unreviewed entries).

Sub-pathway: CDP-diacylglycerol from sn-glycerol 3-phosphate
Step 3 of 3: phosphatidate cytidylyltransferase (EC 2.7.7.41). Genes: FNQ90_05960 (A0A7W3TBK6)
  a 1,2-diacyl-sn-glycero-3-phosphate + CTP + H(+) = a CDP-1,2-diacyl-sn-glycerol + diphosphate [RHEA:16229]
